Glycolate biosynthesis in Marinobacterium marinum

Class: Organic acid metabolism. Proteins placed by automatic annotation (unreviewed entries).

Sub-pathway: glycolate from 2-phosphoglycolate
Step 1 of 1: phosphoglycolate phosphatase (EC 3.1.3.18). Genes: H1S06_12275 (A0A7W1WZT0)
  2-phosphoglycolate + H2O = glycolate + phosphate [RHEA:14369]
